L-serine biosynthesis in Lasiodiplodia theobromae

Class: Amino-acid biosynthesis. Proteins placed by automatic annotation (unreviewed entries).

Sub-pathway: L-serine from 3-phospho-D-glycerate
Step 1 of 3: phosphoglycerate dehydrogenase (EC 1.1.1.95). Genes: PGDH2 (DBV05_g6556, A0A5N5DB28), SER33 (DBV05_g4454, A0A5N5DGP4)
  (2R)-3-phosphoglycerate + NAD(+) = 3-phosphooxypyruvate + NADH + H(+) [RHEA:12641]
Step 2 of 3: phosphoserine transaminase (EC 2.6.1.52). Genes: SER1 (DBV05_g11118, A0A5N5CY14)
  O-phospho-L-serine + 2-oxoglutarate = 3-phosphooxypyruvate + L-glutamate [RHEA:14329]
  4-(phosphooxy)-L-threonine + 2-oxoglutarate = (R)-3-hydroxy-2-oxo-4-phosphooxybutanoate + L-glutamate [RHEA:16573]

Not placed at a step:
Other members. Genes: DBV05_g1113 (A0A5N5DS86)
